Pathway: Vitamin B6 metabolism - Glutamicibacter ectropisis
KEGG pathway gey00750
Organism: Glutamicibacter ectropisis (Prokaryotes > Bacteria > Actinomycetota > Glutamicibacter)
The steps and any description are KEGG's general ones. This genome's genes are matched to them by orthology.
Only part of this genome's gene assignments is listed here.
Class: Metabolism > Metabolism of cofactors and vitamins

Reactions
- 2-Oxo-3-hydroxy-4-phosphobutanoate <=> O-Phospho-4-hydroxy-L-threonine. O-Phospho-4-hydroxy-L-threonine + 2-Oxoglutarate <=> 2-Oxo-3-hydroxy-4-phosphobutanoate + L-Glutamate (R05085, EC 2.6.1.52). Catalysed by phosphoserine aminotransferase: serC (QMQ05_02840).
- D-Ribose 5-phosphate + D-Glyceraldehyde 3-phosphate + L-Glutamine => Pyridoxal phosphate. D-Ribose 5-phosphate + D-Glyceraldehyde 3-phosphate + L-Glutamine <=> Pyridoxal phosphate + L-Glutamate + 3 H2O + Orthophosphate (R10089, EC 4.3.3.6). Catalysed by pyridoxal 5'-phosphate synthase pdxS subunit: pdxS (QMQ05_08615); pyridoxal 5'-phosphate synthase pdxT subunit: pdxT (QMQ05_08580).
- O-Phospho-4-hydroxy-L-threonine => 4-Hydroxy-L-threonine. O-Phospho-4-hydroxy-L-threonine + H2O <=> 4-Hydroxy-L-threonine + Orthophosphate (R05086, EC 4.2.3.1). Catalysed by threonine synthase: thrC (QMQ05_06080).
- Pyridoxal => Pyridoxal phosphate. ATP + Pyridoxal <=> ADP + Pyridoxal phosphate (R00174, EC 2.7.1.35). Catalysed by pyridoxine kinase: thiD (QMQ05_02055).
- Pyridoxine => Pyridoxine phosphate. ATP + Pyridoxine <=> ADP + Pyridoxine phosphate (R01909, EC 2.7.1.35). Catalysed by pyridoxine kinase: thiD.
- Pyridoxamine => Pyridoxamine phosphate. ATP + Pyridoxamine <=> ADP + Pyridoxamine phosphate (R02493, EC 2.7.1.35). Catalysed by pyridoxine kinase: thiD.

Modules complete in this genome
- Pyridoxal phosphate biosynthesis, R5P + glyceraldehyde-3P + glutamine => pyridoxal-P (M00916)
